Organism: Clostridium bornimense. Proteins placed by automatic annotation (unreviewed entries).

Sub-pathway: sulfite from sulfate
Step 1 of 3: sulfate adenylyltransferase (EC 2.7.7.4). Genes: cysD (CM240_2793, W6SJN4)
  sulfate + ATP + H(+) = adenosine 5'-phosphosulfate + diphosphate [RHEA:18133]

Pathway: hydrogen sulfide biosynthesis (sulfur metabolism) in Clostridium bornimense.
